Quinolate metabolism in Strix occidentalis caurina

Class: Secondary metabolite metabolism. Proteins placed by automatic annotation (unreviewed entries).

Member: aminocarboxymuconate-semialdehyde decarboxylase (EC 4.1.1.45). Genes: ENSSOCG00000006481.1 (A0A8D0F3C1)
  (2Z,4Z)-2-amino-3-carboxymuconate 6-semialdehyde + H(+) = 2-aminomuconate 6-semialdehyde + CO2 [RHEA:16557]
